Organism: Secale cereale
Source: MapMan bin assignment (PLAZA 5.0)

Genes assigned to this bin (6):
GWHGASIY021332, GWHGASIY027000, GWHGASIY038383, GWHGASIY033769, GWHGASIY018801, GWHGASIY020067

MapMan bin: Carbohydrate metabolism > nucleotide sugar biosynthesis > UDP-D-galacturonic acid biosynthesis > UDP-D-glucuronic acid 4-epimerase
Identifier: 3.13.4.1
Parent bin: Carbohydrate metabolism > nucleotide sugar biosynthesis > UDP-D-galacturonic acid biosynthesis
